Protoporphyrin-IX biosynthesis in Pelagerythrobacter aerophilus

Class: Porphyrin-containing compound metabolism. Proteins placed by automatic annotation (unreviewed entries).

Sub-pathway: 5-aminolevulinate from glycine
Step 1 of 1: 5-aminolevulinate synthase (EC 2.3.1.37). Genes: hemA (D2V04_04545, A0A418NJ82)
  succinyl-CoA + glycine + H(+) = 5-aminolevulinate + CO2 + CoA [RHEA:12921]

Sub-pathway: coproporphyrinogen-III from 5-aminolevulinate
Step 1 of 4: porphobilinogen synthase (EC 4.2.1.24). Genes: D2V04_01800 (A0A418NLX5)
  2 5-aminolevulinate = porphobilinogen + 2 H2O + H(+) [RHEA:24064]
Step 2 of 4: hydroxymethylbilane synthase (EC 2.5.1.61). Genes: hemC (D2V04_11650, A0A418NFT4)
  4 porphobilinogen + H2O = hydroxymethylbilane + 4 NH4(+) [RHEA:13185]
Step 4 of 4: uroporphyrinogen decarboxylase (EC 4.1.1.37). Genes: hemE (D2V04_01935, A0A418NDT6)
  uroporphyrinogen III + 4 H(+) = coproporphyrinogen III + 4 CO2 [RHEA:19865]

Sub-pathway: protoporphyrin-IX from protoporphyrinogen-IX
Step 1 of 1. Genes: D2V04_01930 (A0A418NEM7)
  protoporphyrinogen IX + 3 A = protoporphyrin IX + 3 AH2 [RHEA:62000]
